One subsystem of Path2Models BMID000000140710, a genome-scale metabolic model of Shigella boydii serotype 18 (strain CDC 3083-94 / BS512): 46 reactions and 87 genes.
The model assigns no subsystems; reactions are grouped by the KEGG pathway of their KEGG reaction, so a group may be only a fragment of its pathway. Arrows are two-way because the pipeline did not curate directions.

1. D-fructose-1,6-bisphosphate D-glyceraldehyde-3-phosphate-lyase (glycerone-phosphate-forming), EC 4.1.2.13
   D-fructofuranose 1,6-bisphosphate(4-) <-> D-glyceraldehyde 3-phosphate + glycerone phosphate  (intracellular)
   Genes: SbBS512_E1141 or SbBS512_E3350 or MetaCyc_GI0O_3134_MONOMER or MetaCyc_GI0O_1136_MONOMER or MetaCyc_GI0O_3349_MONOMER
   KEGG R01068, R01070

2. D-glyceraldehyde-3-phosphate:NAD+ oxidoreductase (phosphorylating), EC 1.2.1.12, 1.2.1.13, 1.2.1.59
   H(+) + NADH(2-) + 3-phosphonato-D-glyceroyl phosphate(4-) <-> D-glyceraldehyde 3-phosphate + NAD(+) + phosphate  (intracellular)
   Genes: SbBS512_E1636 or SbBS512_E2026 or MetaCyc_GI0O_2030_MONOMER
   KEGG R01061

3. D-glyceraldehyde-3-phosphate aldose-ketose-isomerase, EC 5.3.1.1
   glycerone phosphate <-> D-glyceraldehyde 3-phosphate  (intracellular)
   Genes: SbBS512_E4399 or MetaCyc_GI0O_4395_MONOMER
   KEGG R01015

4. D-glyceraldehyde-3-phosphate:ferredoxin oxidoreductase, EC 1.2.7.5, 1.2.7.6
   2 H(+) + 3-phospho-D-glycerate + 2 reduced ferredoxin <-> 2 oxidized ferredoxin + H2O + D-glyceraldehyde 3-phosphate  (intracellular)
   Genes: SbBS512_E1873
   KEGG R07159

5. D-glyceraldehyde-3-phosphate:NADP+ oxidoreductase (phosphorylating), EC 1.2.1.13, 1.2.1.59
   H(+) + 3-phosphonato-D-glyceroyl phosphate(4-) + NADPH <-> NADP(+) + D-glyceraldehyde 3-phosphate + phosphate  (intracellular)
   Genes: SbBS512_E1636 or SbBS512_E2026
   KEGG R01063

6. D-glyceraldehyde 3-phosphate:NADP+ oxidoreductase, EC 1.2.1.9
   H2O + NADP(+) + D-glyceraldehyde 3-phosphate <-> 2 H(+) + 3-phospho-D-glycerate + NADPH  (intracellular)
   Genes: SbBS512_E1873
   KEGG R01058

7. 2-Phospho-D-glycerate 2,3-phosphomutase, EC 5.4.2.1, 5.4.2.4
   3-phospho-D-glycerate <-> 2-phospho-D-glycerate  (intracellular)
   Genes: SbBS512_E0676 or SbBS512_E4040 or SbBS512_E4944 or MetaCyc_GI0O_4934_MONOMER or MetaCyc_GI0O_673_MONOMER or MetaCyc_GI0O_4040_MONOMER
   KEGG R01518

8. 2-phospho-D-glycerate hydro-lyase (phosphoenolpyruvate-forming), EC 4.2.1.11
   H2O + phosphoenolpyruvate <-> 2-phospho-D-glycerate  (intracellular)
   Genes: SbBS512_E3094 or MetaCyc_GI0O_3092_MONOMER
   KEGG R00658

9. ATP:3-phospho-D-glycerate 1-phosphotransferase, EC 2.7.2.3
   3-phosphonato-D-glyceroyl phosphate(4-) + ADP <-> 3-phospho-D-glycerate + ATP  (intracellular)
   Genes: SbBS512_E3351 or MetaCyc_GI0O_3350_MONOMER
   KEGG R01512

10. Ethanol:NADP+ oxidoreductase, EC 1.1.1.1, 1.1.1.184, 1.1.1.191, 1.1.1.2, 1.1.1.21, 1.1.1.215, 1.1.1.263, 1.1.1.265, 1.1.1.283, 1.1.1.71, 1.1.1.72, 1.1.1.79, 1.1.1.91
   H(+) + NADPH + acetaldehyde <-> ethanol + NADP(+)  (intracellular)
   Genes: SbBS512_E0271 or SbBS512_E1406 or SbBS512_E2819 or SbBS512_E4004
   KEGG R00746

11. ethanol:NAD+ oxidoreductase, EC 1.1.1.1, 1.1.1.6, 1.1.1.71, 1.1.1.78
   H(+) + NADH(2-) + acetaldehyde <-> ethanol + NAD(+)  (intracellular)
   Genes: SbBS512_E0271 or SbBS512_E1406 or SbBS512_E4004 or SbBS512_E2819 or MetaCyc_GI0O_268_MONOMER or MetaCyc_GI0O_1406_MONOMER or MetaCyc_GI0O_4005_MONOMER
   KEGG R00754

12. ethanol:cytochrome c oxidoreductase, EC 1.1.2.8
   2 H(+) + 2 ferrocytochrome c + acetaldehyde <-> 2 ferricytochrome c + ethanol  (intracellular)
   Genes: SbBS512_E0271 or SbBS512_E1406 or SbBS512_E2819 or SbBS512_E4004
   KEGG R05198

13. ethanol:cytochrome c oxidoreductase, EC 1.1.2.7
   2 H(+) + 2 a reduced cytochrome cL + acetaldehyde <-> ethanol + 2 Cytochrome cL  (intracellular)
   Genes: SbBS512_E0271 or SbBS512_E1406 or SbBS512_E2819 or SbBS512_E4004
   KEGG R09127

14. enzyme N6-(dihydrolipoyl)lysine:NAD+ oxidoreductase, EC 1.8.1.4
   H(+) + NADH(2-) + Enzyme N6-(lipoyl)lysine <-> dihydrolipoylprotein + NAD(+)  (intracellular)
   Genes: SbBS512_E0109 or SbBS512_E0645 or SbBS512_E0646 or SbBS512_E0107 or SbBS512_E0108
   KEGG R07618

15. acetyl-CoA:enzyme N6-(dihydrolipoyl)lysine S-acetyltransferase, EC 2.3.1.12
   dihydrolipoylprotein + acetyl-CoA(4-) <-> CoA + [Dihydrolipoyllysine-residue acetyltransferase] S-acetyldihydrolipoyllysine  (intracellular)
   Genes: SbBS512_E0108 or SbBS512_E0107 or SbBS512_E0109
   KEGG R02569

16. R03270, EC 1.2.4.1
   H(+) + [Dihydrolipoyllysine-residue acetyltransferase] S-acetyldihydrolipoyllysine + Thiamine diphosphate <-> 2-Hydroxyethyl-ThPP + Enzyme N6-(lipoyl)lysine  (intracellular)
   Genes: SbBS512_E0107 or SbBS512_E0108 or SbBS512_E0109
   KEGG R03270

17. pyruvate:thiamin diphosphate acetaldehydetransferase (decarboxylating), EC 1.2.4.1, 2.2.1.6, 4.1.1.1
   H(+) + H(+) + pyruvate + Thiamine diphosphate <-> CO(2) + 2-Hydroxyethyl-ThPP  (intracellular)
   Genes: SbBS512_E0107 or SbBS512_E0072 or SbBS512_E4151 or SbBS512_E4152 or SbBS512_E4248 or SbBS512_E4249 or SbBS512_E0108 or SbBS512_E0109 or MetaCyc_GI0O_2461_MONOMER or MetaCyc_GI0O_107_MONOMER
   KEGG R00014

18. ATP:oxaloacetate carboxy-lyase (transphosphorylating;phosphoenolpyruvate-forming), EC 4.1.1.49
   CO(2) + ADP + phosphoenolpyruvate <-> ATP + oxaloacetate  (intracellular)
   Genes: SbBS512_E3782 or SbBS512_E4442 or MetaCyc_GI0O_3782_MONOMER
   KEGG R00341

19. GTP:oxaloacetate carboxy-lyase (adding GTP;phosphoenolpyruvate-forming), EC 4.1.1.32
   H(+) + oxaloacetate + GTP <-> CO(2) + GDP(2-) + phosphoenolpyruvate  (intracellular)
   Genes: SbBS512_E3782 or SbBS512_E4442
   KEGG R00431

20. pyruvate:ferredoxin 2-oxidoreductase (CoA-acetylating), EC 1.2.7.-, 1.2.7.1
   H(+) + CO(2) + reduced ferredoxin + acetyl-CoA(4-) <-> CoA + oxidized ferredoxin + pyruvate  (intracellular)
   Genes: SbBS512_E0107 or SbBS512_E0108 or SbBS512_E0109 or SbBS512_E2425 or SbBS512_E2525 or SbBS512_E3243 or SbBS512_E4437 or SbBS512_E1615
   KEGG R01196

21. ATP:pyruvate 2-O-phosphotransferase, EC 2.7.1.40
   pyruvate + ATP <-> H(+) + ADP + phosphoenolpyruvate  (intracellular)
   Genes: SbBS512_E1877 or SbBS512_E2130 or SbBS512_E2893 or SbBS512_E1905 or MetaCyc_GI0O_1879_MONOMER or MetaCyc_GI0O_2133_MONOMER
   KEGG R00200

22. ITP:oxaloacetate carboxy-lyase (adding ITP; phosphoenolpyruvate-forming), EC 4.1.1.32, 4.1.1.49
   H(+) + CO(2) + phosphoenolpyruvate + IDP <-> ITP(3-) + oxaloacetate  (intracellular)
   Genes: SbBS512_E3782 or SbBS512_E4442
   KEGG R00726

23. (S)-Lactate:NAD+ oxidoreductase, EC 1.1.1.27
   H(+) + NADH(2-) + pyruvate <-> (S)-lactate + NAD(+)  (intracellular)
   Genes: SbBS512_E4031 or MetaCyc_GI0O_3539_MONOMER
   KEGG R00703

24. Acetaldehyde:NAD+ oxidoreductase, EC 1.17.1.4, 1.2.1.18, 1.2.1.19, 1.2.1.21, 1.2.1.22, 1.2.1.24, 1.2.1.28, 1.2.1.3, 1.2.1.31, 1.2.1.32, 1.2.1.36, 1.2.1.39, 1.2.1.41, 1.2.1.46, 1.2.1.47, 1.2.1.48, 1.2.1.5, 1.2.1.69, 1.2.1.8, 1.5.1.12
   H2O + acetaldehyde + NAD(+) <-> 2 H(+) + NADH(2-) + acetate  (intracellular)
   Genes: MetaCyc_GI0O_4004_MONOMER
   KEGG R00710

25. Acetate:CoA ligase (AMP-forming), EC 6.2.1.1
   diphosphate(3-) + AMP + acetyl-CoA(4-) <-> CoA + acetate + ATP  (intracellular)
   Genes: SbBS512_E4588 or MetaCyc_GI0O_4583_MONOMER
   KEGG R00235

26. Acetate:CoA ligase (ADP-forming), EC 6.2.1.13
   CoA + acetate + ATP <-> acetyl-CoA(4-) + ADP + phosphate  (intracellular)
   Genes: SbBS512_E4588
   KEGG R00229

27. ATP:D-fructose-6-phosphate 1-phosphotransferase, EC 2.7.1.11
   H(+) + D-fructofuranose 1,6-bisphosphate(4-) + ADP <-> ATP + beta-D-fructofuranose 6-phosphate(2-)  (intracellular)
   Genes: SbBS512_E1968 or SbBS512_E4395 or SbBS512_E4407 or SbBS512_E4852 or MetaCyc_GI0O_1972_MONOMER or MetaCyc_GI0O_4391_MONOMER
   KEGG R00756, R04779

28. D-Fructose-1,6-bisphosphate 1-phosphohydrolase, EC 3.1.3.11
   H2O + D-fructofuranose 1,6-bisphosphate(4-) <-> beta-D-fructofuranose 6-phosphate(2-) + phosphate  (intracellular)
   Genes: SbBS512_E4407 or SbBS512_E4852 or SbBS512_E1968 or SbBS512_E4395 or MetaCyc_GI0O_684_MONOMER or MetaCyc_GI0O_4403_MONOMER or MetaCyc_GI0O_4844_MONOMER
   KEGG R00762, R04780

29. alpha-D-Glucose 6-phosphate ketol-isomerase, EC 5.3.1.9
   beta-D-fructofuranose 6-phosphate(2-) <-> alpha-D-glucose 6-phosphate(2-)  (intracellular)
   Genes: SbBS512_E4530 or MetaCyc_GI0O_4525_MONOMER
   KEGG R02740

30. Protein-N(pai)-phosphohistidine:sugar N(pai)-phosphotransferase, EC 2.7.1.69
   2 H(+) + alpha-D-glucose 6-phosphate(2-) + Protein histidine <-> D-glucopyranose + Protein N(pi)-phospho-L-histidine  (intracellular)
   Genes: SbBS512_E1809 or SbBS512_E2223 or SbBS512_E2763
   KEGG R02738

31. Protein-N(pai)-phosphohistidine:sugar N(pai)-phosphotransferase, EC 2.7.1.69
   2 H(+) + arbutin 6-phosphate + Protein histidine <-> hydroquinone O-beta-D-glucopyranoside + Protein N(pi)-phospho-L-histidine  (intracellular)
   Genes: SbBS512_E2763 or SbBS512_E4237
   KEGG R05132

32. Protein-N(pai)-phosphohistidine:sugar N(pai)-phosphotransferase, EC 2.7.1.69
   2 H(+) + salicin-6-phosphate + Protein histidine <-> salicin + Protein N(pi)-phospho-L-histidine  (intracellular)
   Genes: SbBS512_E2763
   KEGG R04394

33. alpha-D-Glucose 1-phosphate 1,6-phosphomutase, EC 5.4.2.10, 5.4.2.2, 5.4.2.5, 5.4.2.6, 5.4.2.8
   alpha-D-glucose 6-phosphate(2-) <-> alpha-D-glucose 1-phosphate(2-)  (intracellular)
   Genes: SbBS512_E0562 or MetaCyc_GI0O_559_MONOMER
   KEGG R00959

34. alpha-D-Glucose 6-phosphate ketol-isomerase, EC 5.1.3.15, 5.3.1.9
   alpha-D-glucose 6-phosphate(2-) <-> beta-D-glucose 6-phosphate(2-)  (intracellular)
   Genes: SbBS512_E4530 or SbBS512_E2028
   KEGG R02739

35. D-glucose-6-phosphate aldose-ketose-isomerase, EC 5.3.1.9
   beta-D-fructofuranose 6-phosphate(2-) <-> beta-D-glucose 6-phosphate(2-)  (intracellular)
   Genes: SbBS512_E4530 or MetaCyc_GI0O_4525_MONOMER
   KEGG R00771, R03321

36. ATP:beta-D-glucose 6-phosphotransferase, EC 2.7.1.1, 2.7.1.2
   H(+) + beta-D-glucose 6-phosphate(2-) + ADP <-> beta-D-glucose + ATP  (intracellular)
   Genes: SbBS512_E2757 or MetaCyc_GI0O_2755_MONOMER
   KEGG R01600

37. D-glucose 1-epimerase, EC 5.1.3.3
   beta-D-glucose <-> alpha-D-glucose  (intracellular)
   Genes: SbBS512_E0677 or MetaCyc_GI0O_674_MONOMER or MetaCyc_GI0O_2032_MONOMER or MetaCyc_GI0O_4358_MONOMER
   KEGG R01602

38. ATP:alpha-D-glucose 6-phosphotransferase, EC 2.7.1.1, 2.7.1.2
   H(+) + alpha-D-glucose 6-phosphate(2-) + ADP <-> ATP + alpha-D-glucose  (intracellular)
   Genes: SbBS512_E2757
   KEGG R01786

39. alpha-D-Glucose 6-phosphate phosphohydrolase, EC 3.1.3.9
   H2O + alpha-D-glucose 6-phosphate(2-) <-> phosphate + alpha-D-glucose  (intracellular)
   Genes: SbBS512_E2757
   KEGG R01788

40. Polyphosphate:D-glucose 6-phosphotransferase, EC 2.7.1.63
   an oligophosphate + alpha-D-glucose <-> an oligophosphate + alpha-D-glucose 6-phosphate(2-)  (intracellular)
   Genes: SbBS512_E2757
   KEGG R02189

41. Polyphosphate:D-glucose 6-phosphotransferase, EC 2.7.1.63
   beta-D-glucose + an oligophosphate <-> an oligophosphate + beta-D-glucose 6-phosphate(2-)  (intracellular)
   Genes: SbBS512_E2757
   KEGG R02187

42. Arbutin 6-phosphate glucohydrolase, EC 3.2.1.86
   H2O + arbutin 6-phosphate <-> hydroquinone + beta-D-glucose 6-phosphate(2-)  (intracellular)
   Genes: SbBS512_E3160 or SbBS512_E3322 or MetaCyc_GI0O_3158_MONOMER or MetaCyc_GI0O_3320_MONOMER
   KEGG R05133

43. Salicin 6-phosphate glucohydrolase, EC 3.2.1.86
   H2O + salicin-6-phosphate <-> salicyl alcohol + beta-D-glucose 6-phosphate(2-)  (intracellular)
   Genes: SbBS512_E3160 or SbBS512_E3322 or MetaCyc_GI0O_3158_MONOMER or MetaCyc_GI0O_3320_MONOMER
   KEGG R05134

44. ADP:D-glucose 6-phosphotransferase, EC 2.7.1.147
   H(+) + AMP + beta-D-glucose 6-phosphate(2-) <-> beta-D-glucose + ADP  (intracellular)
   Genes: SbBS512_E2757
   KEGG R09086

45. ADP:D-glucose 6-phosphotransferase, EC 2.7.1.147
   H(+) + AMP + alpha-D-glucose 6-phosphate(2-) <-> ADP + alpha-D-glucose  (intracellular)
   Genes: SbBS512_E2757
   KEGG R09085

46. ADP:D-fructose-6-phosphate 1-phosphotransferase, EC 2.7.1.146
   H(+) + AMP + D-fructofuranose 1,6-bisphosphate(4-) <-> ADP + beta-D-fructofuranose 6-phosphate(2-)  (intracellular)
   Genes: SbBS512_E1968 or SbBS512_E4395 or SbBS512_E4407 or SbBS512_E4852
   KEGG R05805, R09084

Subsystem: Glycolysis / Gluconeogenesis